MapMan bin: Coenzyme metabolism > iron-sulfur cluster assembly machinery > plastidial SUF system > assembly phase > SUF-BCD scaffold complex > component SUF-C
Species: Lupinus albus
Database: MapMan bin assignment (PLAZA 5.0)
Identifier: 7.11.1.1.1.2
Parent bin: Coenzyme metabolism > iron-sulfur cluster assembly machinery > plastidial SUF system > assembly phase > SUF-BCD scaffold complex

Genes assigned to this bin (2):
- Lalb_Chr05g0223721
- Lalb_Chr09g0331911
